EMBL GEMs Chryseobacterium daeguense DSM 19388: Exchange and demand reactions
Organism: Chryseobacterium daeguense DSM 19388
183 reactions.

Boundary reactions, extracellular space, both ways: (S)-Propane-1,2-diol; D-Glucose; H2O; 1,4-alpha-D-glucan; H+; 2-Oxobutanoate; 3,4-Dihydroxybenzoate; L-Leucine; 3 Hydroxyphenylacetic acid; 3-Oxoadipate; 4-Aminobenzoate; 4-Hydroxybenzaldehyde; 4-Hydroxy-benzyl alcohol; 4-Hydroxybenzoate; L-Alanine; Chloride; 5-Dehydro-D-gluconate; L-Arabinose; L Arabinitol; Acetaldehyde; Acetate; Choline; Phosphate; R Acetoin; Adenosine; Inosine; Ammonium; 2-Oxoglutarate; L-Malate; D-Alanyl-D-alanine; L-Asparagine; D-Alanine; L-Glutamine; L-Threonine; L-Arginine; Allantoin; Maltose; Amylose (n=300 repeat units, alpha-1,4-glc); N-Acetyl-D-glucosamine(anhydrous)N-Acetylmuramic acid; D Arabinose; Fe3+; L-Lysine; Ornithine; L-Aspartate; Arsenite; Arsenate; Potassium; L-Proline; Cellobiose; Methanol; Butyrate (n-C4:0); Benzoate; Calcium; Citrate; Magnesium; Mn2+; Co2+; Zinc; Succinate; Formate; CO2; Coenzyme A; L-Carnitine; Cu2+; Cu+; O2; L-Glutamate; Cytidine; Diacetyl; Deoxyadenosine; Deoxyinosine; Deoxycytidine; Deoxyguanosine; D-Lactate; Dimethyl sulfide; Dimethyl sulfoxide; Deoxyribose; D-Serine; Deoxyuridine; Phosphoethanolamine KDO(2)-lipid (A); D-Galacturonate; Ethanolamine; Ethanol; H2; Fe2+; Enterochelin; Fe-enterobactin; D-Fructose; D-Fructuronate; L-Fucose; Fumarate; D-Glucose 1-phosphate; Sn-Glycero-3-phosphoethanolamine; Alpha-D-Galactose 1-phosphate; D-Galactose; D-Galactarate; Galactitol; Reduced glutathione; D-Gluconate; D Gluconate; D-Glucuronate; Beta-1,3/1,4-glucan (Barley, n=6, Glc beta1->3,4 Glc); Beta-1,3/1,4-glucan (Barley, n=4, Glc beta1->3,4 Glc); D-Glyceraldehyde; Glycine betaine; Glycolate; Glycogen (n=1500 repeat units) (glc alpha 1,4/6 glc); Glycerol; 4-Amino-4-deoxy-L-arabinose modified core oligosaccharide lipid A (G. metallireducens, variant 2); Guanosine; Oxidized glutathione; Hydrogen peroxide; Guanine; Hydrogen sulfide; Protoheme; 4-Hydroxyphenylacetate; Hypoxanthine; Hexanoate (n-C6:0); Isocitrate; Indole 3 acetaldehyde; L-Idonate; L-Isoleucine; Myo-Inositol; KDO(2)-lipid IV(A); Alpha L Arabinan; Lactose; L-alanine-D-glutamate; Laminaribiose; Laminarin (n=30 repeat units, beta -1,3 glc); L-Lyxose; D-Malate; D-Mannose 1-phosphate; Mannotetraose; Two linked disacharide pentapeptide murein units (uncrosslinked, middle of chain); Two disacharide linked murein units, pentapeptide crosslinked tetrapeptide (A2pm->D-ala) (middle of chain); Two disacharide linked murein units, pentapeptide corsslinked tripeptide (A2pm->A2pm) (middle of chain); Three linked disacharide pentapeptide murein units (uncrosslinked, middle of chain); Three disacharide linked murein units (pentapeptide crosslinked tetrapeptide (A2pm->D-ala) tetrapeptide corsslinked tetrapeptide (A2pm->D-ala)) (middle of chain); L-Methionine; Undecaprenyl-diphospho-N-acetylmuramoyl-(N-acetylglucosamine)-L-ala-D-glu-meso-2,6-diaminopimeloyl-D-ala-D-ala; Undecaprenyl diphosphate; NMN; Nitrite; Nitrate; Uridine; Oxaloacetate; Undecaprenyl diphosphate galactose-rhamnose-mannose-abequose-acetyl; Orotate; Phenylacetic acid; (R)-Pantothenate.

Boundary reactions, extracellular space, both ways: Propionate (n-C3:0); L-Prolinylglycine; Putrescine; Pyridoxine; Pyruvate; Sulfate; L-Valine; Raffinose; Ribitol; Spermidine; Urea; D-Ribose; L-Rhamnose; D-Sorbitol; Shikimate; Sulfite; Sulfur; D-tartrate; Thymidine; Thymine; Toluene; Trehalose; Thiosulfate; Undecaprenyl phosphate; Xanthosine; Xylan (12 backbone units, 3 glcur side chain); Xylan (4 backbone units, 1 glcur side chain); Xylan (8 backbone units, 2 glcur side chain); Xylotriose; Xylobiose.

Boundary reactions, cytosol, leaves the system: P-Cresol; 5'-deoxyribose; Lipoate (protein bound).